Amino acid metabolism > biosynthesis > aspartate family > aspartate-derived amino acids > methionine > salvage pathway > methylthioribose kinase (MTK)
Brachypodium distachyon, MapMan bin assignment (PLAZA 5.0)

Identifier: 4.1.2.2.6.4.2
Parent bin: Amino acid metabolism > biosynthesis > aspartate family > aspartate-derived amino acids > methionine > salvage pathway

Genes assigned to this bin (1):
- LOC100837535 (methylthioribose kinase 2)
